Tetrahydrofolate biosynthesis in Clostridium butyricum E4 str. BoNT E BL5262

Class: Cofactor biosynthesis. Proteins placed by automatic annotation (unreviewed entries).

Sub-pathway: 2-amino-4-hydroxy-6-hydroxymethyl-7,8-dihydropteridine diphosphate from 7,8-dihydroneopterin triphosphate
Step 4 of 4: 2-amino-4-hydroxy-6-hydroxymethyldihydropteridine diphosphokinase (EC 2.7.6.3); dihydroneopterin aldolase (EC 4.1.2.25). Genes: CLP_3276 (C4ID47)
  6-hydroxymethyl-7,8-dihydropterin + ATP = (7,8-dihydropterin-6-yl)methyl diphosphate + AMP + H(+) [RHEA:11412]
  7,8-dihydroneopterin = 6-hydroxymethyl-7,8-dihydropterin + glycolaldehyde [RHEA:10540]

Sub-pathway: 7,8-dihydrofolate from 2-amino-4-hydroxy-6-hydroxymethyl-7,8-dihydropteridine diphosphate and 4-aminobenzoate
Step 1 of 2: dihydropteroate synthase (EC 2.5.1.15). Genes: folP (CLP_3275, C4ID46)
  (7,8-dihydropterin-6-yl)methyl diphosphate + 4-aminobenzoate = 7,8-dihydropteroate + diphosphate [RHEA:19949]

Sub-pathway: 5,6,7,8-tetrahydrofolate from 7,8-dihydrofolate
Step 1 of 1: dihydrofolate reductase (EC 1.5.1.3). Genes: folA (CLP_4361, C4IMY7)
  (6S)-5,6,7,8-tetrahydrofolate + NADP(+) = 7,8-dihydrofolate + NADPH + H(+) [RHEA:15009]
